Organism: Vagococcus lutrae LBD1. Proteins placed by automatic annotation (unreviewed entries).

Sub-pathway: FAD from FMN
Step 1 of 1: FAD synthase (EC 2.7.7.2); riboflavin kinase (EC 2.7.1.26). Genes: T233_00836 (V6Q5K8)
  FMN + ATP + H(+) = FAD + diphosphate [RHEA:17237]
  riboflavin + ATP = FMN + ADP + H(+) [RHEA:14357]

Pathway: FAD biosynthesis (cofactor biosynthesis) in Vagococcus lutrae LBD1.
